EMBL GEMs Hydrogenophaga palleronii NBRC 102513: Cysteine Metabolism
Organism: Hydrogenophaga palleronii NBRC 102513
14 reactions and 21 genes.
The model file names no subsystems; reactions are grouped by the subsystem or pathway that their identifiers have in BiGG, VMH, KEGG or MetaCyc, so a group may be only a fragment of its pathway.

reaction | equation | compartment | EC | gene rule | PMID
Alanyl aminopeptidase (cys-gly) | Cys-Gly + H2O → L-Cysteine + Glycine | cytosol | 3.4.13.18 | WP_066265908.1 or WP_066272852.1 or WP_066273302.1 | -
Cysteine synthase  Thiosulfate | O-Acetyl-L-serine + Reduced thioredoxin + Thiosulfate ⇌ Acetate + L-Cysteine + H+ + Sulfite + Oxidized thioredoxin | cytosol | 2.5.1.47, 2.5.1.49, 4.2.99.8 | WP_066265508.1 | -
Cysteine Desulfhydrase | L-Cysteine + H2O → Hydrogen sulfide + Ammonium + Pyruvate | cytosol | 4.4.1.8 | WP_066270032.1 | -
Cysteine synthase | O-Acetyl-L-serine + Hydrogen sulfide → Acetate + L-Cysteine + H+ | cytosol | 2.5.1.65 | WP_066265508.1 or WP_066268204.1 or WP_066270354.1 or WP_066270940.1 | -
Cysteine desulfurase | L-Cysteine → L-Alanine + Sulfur | cytosol | - | WP_066272852.1 | -
Cysteine synthase | O-Acetyl-L-serine + Hydrogen sulfide → Acetate + L-Cysteine | cytosol | 2.5.1.47, 2.5.1.65 | WP_066265508.1 | -
Sulfate adenyltransferase | ATP + GTP + H2O + Sulfate → Adenosine 5'-phosphosulfate + GDP + Phosphate + Diphosphate | cytosol | 2.7.7.4 | WP_066273732.1 | -
Adenylyl-sulfate kinase | Adenosine 5'-phosphosulfate + ATP → ADP + H+ + 3'-Phosphoadenylyl sulfate | cytosol | 2.7.1.25 | WP_066265872.1 | -
Phosphoadenylyl-sulfate reductase (thioredoxin) | 3'-Phosphoadenylyl sulfate + Reduced thioredoxin → 2 H+ + Adenosine 3',5'-bisphosphate + Sulfite + Oxidized thioredoxin | cytosol | 1.8.4.8 | WP_066265940.1 or WP_066266039.1 or (WP_066265940.1 and WP_066266039.1) or (WP_066265940.1 and WP_066272627.1) | -
3',5'-bisphosphate nucleotidase | H2O + Adenosine 3',5'-bisphosphate → AMP + Phosphate | cytosol | 3.1.3.7 | WP_066271527.1 | -
Phosphoadenylyl-sulfate reductase (glutaredoxin) | Glutaredoxin (reduced) + 3'-Phosphoadenylyl sulfate → Glutaredoxin (oxidized) + 2 H+ + Adenosine 3',5'-bisphosphate + Sulfite | cytosol | 1.8.4.8 | WP_066265940.1 or WP_066268305.1 or WP_066273038.1 or (WP_066265940.1 and WP_066268305.1) or (WP_066265940.1 and WP_066273038.1) | -
Serine O-acetyltransferase | Acetyl-CoA + L-Serine ⇌ O-Acetyl-L-serine + CoA | cytosol | 2.3.1.30 | WP_066268349.1 or WP_066271823.1 or WP_066272237.1 or WP_084360383.1 | -
O-acetyl-L-serine sulfhydrylase | O-Acetyl-L-serine + Thiosulfate → Acetate + S-Sulfo-L-cysteine | cytosol | 2.5.1.47 | WP_066265508.1 or WP_066268204.1 or WP_066273530.1 | -
S-sulfo-L-cysteine sulfite lyase | 2 Reduced glutathione + S-Sulfo-L-cysteine → L-Cysteine + Oxidized glutathione + H+ + Sulfite | cytosol | - | - | -

Genes: WP_066265872.1, WP_066265508.1, WP_066265908.1, WP_066272852.1, WP_066273302.1, WP_066271527.1, WP_066270032.1, WP_066268204.1, WP_066270354.1, WP_066270940.1, WP_066265940.1, WP_066266039.1, WP_066272627.1, WP_066268305.1, WP_066273038.1, WP_066273732.1, WP_066268349.1, WP_066271823.1, WP_066272237.1, WP_084360383.1, WP_066273530.1